One carbon pool by folate in Cupriavidus nantongensis
Subsystem of 1796606.3 (emmamglass/ProbioticsAndWomensHealth), a genome-scale metabolic model of Cupriavidus nantongensis. It holds 14 reactions and 14 genes.
The model file names no subsystems; reactions are grouped by the subsystem or pathway that their identifiers have in BiGG, VMH, KEGG or MetaCyc, so a group may be only a fragment of its pathway.
Identifiers like cti:RALTA_A3154 are KEGG genes, often of other species, which seem to stand in for this genome's matching genes.

reaction | equation | compartment | EC | gene rule | PMID
10-Formyltetrahydrofolate:L-methionyl-tRNA N-formyltransferase | L-Methionyl-tRNA + 10-Formyltetrahydrofolate ⇌ N-Formylmethionyl-tRNA + H+ + Tetrahydrofolate | cytosol | 2.1.2.9 | cti:RALTA_A3154 or tmr:Tmar_0918 or cti:RALTA_B1451 or exm:U719_10860 | -
N2-Formyl-N1-(5-phospho-D-ribosyl)glycinamide formyltransferase | N-Formyl-GAR + 2 H+ + Tetrahydrofolate ⇌ 5-10-Methenyltetrahydrofolate + GAR + H2O | cytosol | 2.1.2.2 | cti:RALTA_A2517 or cti:RALTA_A1591 | -
Methenyltetrahydrofolate Cyclohydrolase | H+ + 10-Formyltetrahydrofolate ⇌ H2O + 5-10-Methenyltetrahydrofolate | cytosol | 3.5.4.9 | cti:RALTA_A1289 | -
Methylenetetrahydrofolate Dehydrogenase (Nadp+) | NADPH + 5-10-Methenyltetrahydrofolate ⇌ NADP + 5-10-Methylenetetrahydrofolate | cytosol | 1.5.1.5 | cti:RALTA_A1289 | -
5-Methyltetrahydrofolate:Nad+ Oxidoreductase | NADH + H+ + 5-10-Methylenetetrahydrofolate ⇌ NAD + 5-Methyltetrahydrofolate | cytosol | 1.5.1.20 | cti:RALTA_A0190 or bbar:RHAL1_02630 | -
5,10-methylenetetrahydrofolate reductase (FADH)-(NADP) | NADPH + H+ + 5-10-Methylenetetrahydrofolate ⇌ NADP + 5-Methyltetrahydrofolate | cytosol | 1.5.1.20 | cti:RALTA_A0190 or bbar:RHAL1_02630 | -
5,6,7,8-Tetrahydrofolate:Nadp+ Oxidoreductase | Folate + 2 NADPH + 2 H+ ⇌ 2 NADP + Tetrahydrofolate | cytosol | 1.5.1.3 | cti:RALTA_A2195 or this:HZT40_08735 | -
5,6,7,8-tetrahydrofolate:NADP+ oxidoreductase | NADP + Tetrahydrofolate ⇌ NADPH + H+ + Dihydrofolate | cytosol | 1.5.1.3 | cti:RALTA_A2195 or this:HZT40_08735 | -
Dihydrofolate:NAD+ oxidoreductase | Dihydrofolate + NAD ⇌ NADH + H+ + Folate | cytosol | 1.5.1.3 | cti:RALTA_A2195 or this:HZT40_08735 | -
5,6,7,8-Tetrahydrofolate:NAD+ oxidoreductase | 2 NAD + Tetrahydrofolate ⇌ 2 NADH + 2 H+ + Folate | cytosol | 1.5.1.3 | cti:RALTA_A2195 or this:HZT40_08735 | -
Dihydrofolate:NADP+ oxidoreductase | NADP + Dihydrofolate ⇌ NADPH + H+ + Folate | cytosol | 1.5.1.3 | cti:RALTA_A2195 or this:HZT40_08735 | -
5,6,7,8-Tetrahydrofolate:NAD+ oxidoreductase | NADH + H+ + Dihydrofolate ⇌ NAD + Tetrahydrofolate | cytosol | 1.5.1.3 | cti:RALTA_A2195 or this:HZT40_08735 | -
RXN-6321 | 5-Formyltetrahydrofolate + H+ → H2O + 5-10-Methenyltetrahydrofolate | cytosol | 2.1.2.10 | cti:RALTA_A3074 or nmv:NITMOv2_0944 | -
5-Formyltetrahydrofolate Cyclo-Ligase | ATP + 5-Formyltetrahydrofolate → ADP + Phosphate + 5-10-Methenyltetrahydrofolate | cytosol | 6.3.3.2 | ppul:RO07_09890 | -